Exchange and demand reactions in Cutaneotrichosporon curvatum
Subsystem of iNP636 (nhungpham1707/Cutaneo_GEM), a genome-scale metabolic model of Cutaneotrichosporon curvatum. It holds 189 reactions.

Boundary reactions, [cytoplasm], leaves the system: 2',3'-cyclic AMP; biomass; YHR005C, myristoylated at G2, palmitoylated at C3; palmitoylated YAL014C; palmitoylated YAL030W; palmitoylated YBR023C; palmitoylated YDR468C; lipid_body.

Boundary reactions, [endoplasmic reticulum], leaves the system: O-mannosylated protein; farnesylated protein with methylated C-terminal; geranylgeranylated protein with methylated C-terminal; glycan G13046; episteryl palmitoleate; lanosteryl palmitoleate.

Boundary reactions, [vacuolar membrane], leaves the system: palmitoylated YEL013W.

Boundary reactions, [vacuole], leaves the system: PIB1:phosphatidylinositol 3-phosphate.

Boundary reactions, [cell envelope], leaves the system: 1D-myo-inositol 4,5-bisphosphate:AVO1:AVO2:BIT61:LST8:SLM1:TOR2:TSC11; 1D-myo-inositol 4,5-bisphosphate:AVO1:AVO2:BIT61:LST8:SLM2:TOR2:TSC11.

Boundary reactions, [extracellular], leaves the system: (1->3)-beta-D-glucan; (R)-carnitine; (R)-lactate; (R)-pantothenate; (R,R)-2,3-butanediol; (S)-3-methyl-2-oxopentanoate; (S)-lactate; (S)-malate; 1-(sn-glycero-3-phospho)-1D-myo-inositol; 1-acylglycerophosphocholine; 2'-deoxyadenosine; deoxycytidine; 2'-deoxyguanosine; 2'-deoxyinosine; 2'-deoxyuridine; 2-hydroxybutyric acid; 2-isopropylmalate; 2-methylbutanol; 2-methylbutanal; 2-methylbutyl acetate; 2-oxoglutarate; 2-phenylethanol; 3-methylbutanal; 4-aminobenzoate; 5-aminolevulinate; 7,8-diaminononanoate; 8-amino-7-oxononanoate; 9H-xanthine; acetaldehyde; acetate; adenine; adenosine; adenosine 3',5'-bismonophosphate; allantoate; allantoin; alpha,alpha-trehalose; alpha-D-glucosamine 6-phosphate; ammonium; bicarbonate; biotin; carbon dioxide; choline; citrate(3-); cytidine; cytosine; D-arabinose; D-fructose; D-galactose; D-galacturonate; D-glucitol; D-mannose; D-ribose; D-xylose; decanoate; dTTP; episterol; ergosterol; ethanol; ethanolamine; ethyl acetate; fatty acid; fecosterol; FMN; formate; fumarate; gamma-amino-gamma-cyanobutanoic acid; gamma-aminobutyrate; glutathione; glutathione disulfide; glycerol; L-glycine; glycolaldehyde; glyoxylate; guanine; guanosine; hexadecanal; hypoxanthine; indol-3-ylacetaldehyde; inosine; isoamyl acetate; isoamylol; isobutanol; isobutyl acetate; isobutyraldehyde; L-alanine; L-arabinitol; L-arabinose; L-arginine; L-asparagine; L-aspartate; L-cysteine; L-glucitol; L-glutamate; L-glutamine; L-histidine; L-isoleucine; L-leucine; L-lysine; L-methionine; L-phenylalanine; L-proline; L-serine; L-sorbose; L-threonine; L-tryptophan; L-tyrosine; L-valine; lanosterol; laurate; lignoceric acid; linoleic acid; maltose; melibiose; myo-inositol; myristate; myristoleate; N,N'-diformyldityrosine; NADP(+); nicotinate; NMN; octanoate; oleate; ornithine; oxaloacetate(2-); palmitate; palmitoleate; pectin; phenethyl acetate; phenylacetaldehyde; phospholipid; putrescine; pyridoxine; pyruvate; riboflavin; S-adenosyl-L-methionine; S-methyl-L-methionine; sn-glycero-3-phosphocholine; spermidine; spermine; stearate; succinate; sucrose; sulphite; taurine; thiamine(1+); thiamine(1+) diphosphate(1-); thiamine(1+) monophosphate; thymidine; thymine; tryptophol.

Boundary reactions, [extracellular], leaves the system: uracil; uridine; xanthosine; xylitol; zymosterol; 5-formyltetrahydrofolic acid; folic acid; (R)-mevalonate; decane; hexadecane; tributyrin.

Boundary reactions, [extracellular], both ways: D-glucose; H+; iron(2+); oxygen; phosphate; potassium; sodium; sulphate; urea; H2O.